Pathway: Fructose and mannose metabolism - Geobacillus thermodenitrificans
KEGG pathway gtn00051
Organism: Geobacillus thermodenitrificans (Prokaryotes > Bacteria > Bacilli > Geobacillus)
Genes are placed on KEGG's reference pathway by orthology. The organism may not use every step.
Class: Metabolism > Carbohydrate metabolism

[GDP-Man biosynthesis, Fru-6P => GDP-Man (module M01000, complete in this genome)]
(1) D-Fructose 6-phosphate <=> D-Mannose 6-phosphate. D-Mannose 6-phosphate <=> D-Fructose 6-phosphate (R00772, EC 5.3.1.8). Catalysed by mannose-6-phosphate isomerase: manA (GTNG_3398).
(2) D-Mannose 6-phosphate <=> D-Mannose 1-phosphate (R01818, EC 5.4.2.8). Catalysed by phosphomannomutase / phosphoglucomutase: manB (GTNG_0338).
(3) D-Mannose 1-phosphate => GDP-mannose. GTP + D-Mannose 1-phosphate <=> Diphosphate + GDP-mannose (R00885, EC 2.7.7.13). Catalysed by mannose-1-phosphate guanylyltransferase: manC (GTNG_0335).

[Further reactions]
D-Fructose => D-Fructose 6-phosphate. ATP + D-Fructose <=> ADP + D-Fructose 6-phosphate (R00760, EC 2.7.1.4). Catalysed by fructokinase: GTNG_3123.
D-Fructose 6-phosphate => D-Fructose 1,6-bisphosphate. ATP + D-Fructose 6-phosphate <=> ADP + D-Fructose 1,6-bisphosphate (R00756, EC 2.7.1.11). Catalysed by 6-phosphofructokinase 1: GTNG_2664.
D-Fructose 1,6-bisphosphate => D-Fructose 6-phosphate. D-Fructose 1,6-bisphosphate + H2O <=> D-Fructose 6-phosphate + Orthophosphate (R00762, EC 3.1.3.11). Catalysed by fructose-1,6-bisphosphatase II: GTNG_3328.
D-Fructose 1,6-bisphosphate <=> D-Glyceraldehyde 3-phosphate. D-Fructose 1,6-bisphosphate <=> Glycerone phosphate + D-Glyceraldehyde 3-phosphate (R01068, EC 4.1.2.13). Catalysed by fructose-bisphosphate aldolase, class II: GTNG_3331, fbaA (GTNG_1805).
D-Glyceraldehyde 3-phosphate <=> Glycerone phosphate (R01015, EC 5.3.1.1). Catalysed by triosephosphate isomerase (TIM): tpiA (GTNG_3005).
D-Fructose 1-phosphate <=> Glycerone phosphate + D-Glyceraldehyde (R02568, EC 4.1.2.13). Catalysed by fructose-bisphosphate aldolase, class II: GTNG_3331, fbaA.
D-Fructose 1-phosphate => D-Fructose 1,6-bisphosphate. ATP + D-Fructose 1-phosphate <=> ADP + D-Fructose 1,6-bisphosphate (R13203, EC 2.7.1.56). Catalysed by 1-phosphofructokinase: GTNG_1727.
D-Fructose => D-Fructose 1-phosphate. Protein N(pi)-phospho-L-histidine + D-Fructose <=> Protein histidine + D-Fructose 1-phosphate (R03232, EC 2.7.1.202). Catalysed by fructose PTS system EIIBC or EIIC component: GTNG_1726, GTNG_3217.
D-Sorbitol <=> D-Fructose. D-Sorbitol + NAD+ <=> D-Fructose + NADH + H+ (R00875, EC 1.1.1.14). Catalysed by L-iditol 2-dehydrogenase: GTNG_1950.
alpha-D-Glucose <=> D-Fructose (R00878, EC 5.3.1.5). Catalysed by xylose isomerase: xylA (GTNG_1757).
D-Allose 6-phosphate <=> D-Allulose 6-phosphate (R09030, EC 5.3.1.6). Catalysed by ribose 5-phosphate isomerase B: GTNG_3316.
D-Mannitol 1-phosphate <=> D-Fructose 6-phosphate. D-Mannitol 1-phosphate + NAD+ <=> D-Fructose 6-phosphate + NADH + H+ (R00758, EC 1.1.1.17). Catalysed by mannitol-1-phosphate 5-dehydrogenase: GTNG_1844.
Mannitol => D-Mannitol 1-phosphate. Protein N(pi)-phospho-L-histidine + Mannitol <=> Protein histidine + D-Mannitol 1-phosphate (R02704, EC 2.7.1.197). Catalysed by mannitol PTS system EIIA component: GTNG_1845; mannitol PTS system EIICBA or EIICB component: GTNG_1847.

[Modules complete in this genome]
GDP-Man biosynthesis, Fru-6P => GDP-Man (M01000)
